Nitrate reduction (assimilation) in Zymoseptoria brevis

Class: Nitrogen metabolism. Proteins placed by automatic annotation (unreviewed entries).

Member: nitrite reductase [NAD(P)H] (EC 1.7.1.4); nitrite reductase (NADH) (EC 1.7.1.15). Genes: TI39_contig453g00026 (A0A0F4GKW4)
  NH4(+) + 3 NAD(+) + 2 H2O = nitrite + 3 NADH + 5 H(+) [RHEA:24628]
  NH4(+) + 3 NADP(+) + 2 H2O = nitrite + 3 NADPH + 5 H(+) [RHEA:24632]
